# Protein biosynthesis > ribosome biogenesis > small ribosomal subunit (SSU) > SSU proteome > component eS27

Organism: Physcomitrium patens
Source: MapMan bin assignment (MapMan store resource 542)

Genes assigned to this bin (6):
pp3c1_15840v3.1, pp3c22_18310v3.1, pp3c11_17310v3.1, pp3c21_21540v3.1, pp3c18_2100v3.1, pp3c2_20540v3.1

Identifier: 17.1.3.1.29
Parent bin: Protein biosynthesis > ribosome biogenesis > small ribosomal subunit (SSU) > SSU proteome
